L-tryptophan biosynthesis in Rothia amarae

Class: Amino-acid biosynthesis. Proteins placed by automatic annotation (unreviewed entries).

Sub-pathway: L-tryptophan from chorismate
Step 1 of 5: anthranilate synthase (EC 4.1.3.27). Genes: trpE (IDM48_06740, A0A7H2BHH3)
  chorismate + L-glutamine = anthranilate + pyruvate + L-glutamate + H(+) [RHEA:21732]
Step 2 of 5: anthranilate phosphoribosyltransferase (EC 2.4.2.18). Genes: trpD (IDM48_06190, A0A7H2BMW2)
  N-(5-phospho-beta-D-ribosyl)anthranilate + diphosphate = 5-phospho-alpha-D-ribose 1-diphosphate + anthranilate [RHEA:11768]
Step 4 of 5: indole-3-glycerol-phosphate synthase (EC 4.1.1.48). Genes: trpC (IDM48_06725, A0A7H2BHH0)
  1-(2-carboxyphenylamino)-1-deoxy-D-ribulose 5-phosphate + H(+) = (1S,2R)-1-C-(indol-3-yl)glycerol 3-phosphate + CO2 + H2O [RHEA:23476]
Step 5 of 5: tryptophan synthase (EC 4.2.1.20). Genes: trpA (IDM48_06715, A0A7H2BHG8), trpB (IDM48_06720, A0A7H2BHG9)
  (1S,2R)-1-C-(indol-3-yl)glycerol 3-phosphate + L-serine = D-glyceraldehyde 3-phosphate + L-tryptophan + H2O [RHEA:10532]
